Oxidoreductases: acting on NADH or NADPH (EC 1.6) in the metabolic network rhea_YARLI of Yarrowia lipolytica (strain CLIB 122 / E 150) (Yeast) (Candida lipolytica)

- NADH:ubiquinone reductase (non-electrogenic): NADH + a quinone <=> NAD(+) + a quinol [generic compartment 1]. Genes: NDH2. EC 1.6.5.9
- cytochrome-b5 reductase: 2 Fe(II)-[cytochrome b5] + NAD(+) <=> 2 Fe(III)-[cytochrome b5] + NADH [generic compartment 1]. Genes: MCR1 or CBR1. EC 1.6.2.2
